Glycine, serine and threonine metabolism - Shewanella halotolerans
KEGG pathway shao00260
Organism: Shewanella halotolerans (Prokaryotes > Bacteria > other Gammaproteobacteria > Shewanella)
Derived from the reference map by orthology, which does not show that the pathway is active here.
Only part of this genome's gene assignments is listed here.
Class: Metabolism > Amino acid metabolism

Threonine biosynthesis, aspartate => homoserine => threonine (module M00018, complete in this genome)
(1) L-Aspartate => 4-Phospho-L-aspartate. ATP + L-Aspartate <=> ADP + 4-Phospho-L-aspartate (R00480, EC 2.7.2.4). Catalysed by aspartate kinase: lysC (K0H81_16175); bifunctional aspartokinase / homoserine dehydrogenase 1: thrA (K0H81_14720); bifunctional aspartokinase / homoserine dehydrogenase 2: K0H81_02695.
(2) 4-Phospho-L-aspartate => L-Aspartate 4-semialdehyde. L-Aspartate 4-semialdehyde + Orthophosphate + NADP+ <=> 4-Phospho-L-aspartate + NADPH + H+ (R02291, EC 1.2.1.11). Catalysed by aspartate-semialdehyde dehydrogenase: K0H81_08145.
(3) L-Aspartate 4-semialdehyde <=> L-Homoserine. L-Homoserine + NAD+ <=> L-Aspartate 4-semialdehyde + NADH + H+ (R01773, EC 1.1.1.3). Catalysed by bifunctional aspartokinase / homoserine dehydrogenase 1: thrA; bifunctional aspartokinase / homoserine dehydrogenase 2: K0H81_02695. Alternatively: L-Homoserine + NADP+ <=> L-Aspartate 4-semialdehyde + NADPH + H+ (R01775, EC 1.1.1.3). Catalysed by bifunctional aspartokinase / homoserine dehydrogenase 1: thrA; bifunctional aspartokinase / homoserine dehydrogenase 2: K0H81_02695.
(4) L-Homoserine => O-Phospho-L-homoserine. ATP + L-Homoserine <=> ADP + O-Phospho-L-homoserine (R01771, EC 2.7.1.39). Catalysed by homoserine kinase: thrB (K0H81_14715).
(5) O-Phospho-L-homoserine => L-Threonine. O-Phospho-L-homoserine + H2O <=> L-Threonine + Orthophosphate (R01466, EC 4.2.3.1). Catalysed by threonine synthase: thrC (K0H81_14710).

Serine biosynthesis, glycerate-3P => serine (module M00020, complete in this genome)
(1) 3-Phospho-D-glycerate <=> 3-Phosphonooxypyruvate. 3-Phospho-D-glycerate + NAD+ <=> 3-Phosphonooxypyruvate + NADH + H+ (R01513, EC 1.1.1.95). Catalysed by D-3-phosphoglycerate dehydrogenase / 2-oxoglutarate reductase: serA (K0H81_16665).
(2) 3-Phosphonooxypyruvate <=> O-Phospho-L-serine. O-Phospho-L-serine + 2-Oxoglutarate <=> 3-Phosphonooxypyruvate + L-Glutamate (R04173, EC 2.6.1.52). Catalysed by phosphoserine aminotransferase: serC (K0H81_09980).
(3) O-Phospho-L-serine => L-Serine. O-Phospho-L-serine + H2O <=> L-Serine + Orthophosphate (R00582, EC 3.1.3.3). Catalysed by phosphoserine phosphatase: serB (K0H81_05585).

Glycine cleavage system (module M00621, complete in this genome)
(1) Glycine + Lipoylprotein <=> [Protein]-S8-aminomethyldihydrolipoyllysine + CO2 (R03425, EC 1.4.4.2). Catalysed by glycine cleavage system P protein (glycine dehydrogenase): gcvP (K0H81_04270).
(2) [Protein]-S8-aminomethyldihydrolipoyllysine + Tetrahydrofolate <=> Dihydrolipoylprotein + 5,10-Methylenetetrahydrofolate + Ammonia (R04125, EC 2.1.2.10). Catalysed by glycine cleavage system T protein (aminomethyltransferase): gcvT (K0H81_04260).
(3) Dihydrolipoylprotein => Lipoylprotein. Dihydrolipoylprotein + NAD+ <=> Lipoylprotein + NADH + H+ (R03815, EC 1.8.1.4). Catalysed by dihydrolipoyl dehydrogenase: lpdA (K0H81_17845).
(4) From the substrate of step 2: Glycine + Tetrahydrofolate => Ammonia + 5,10-Methylenetetrahydrofolate. Glycine + Tetrahydrofolate + NAD+ <=> 5,10-Methylenetetrahydrofolate + Ammonia + CO2 + NADH + H+ (R01221, EC 1.4.1.27). Catalysed by glycine cleavage system P protein (glycine dehydrogenase): gcvP; dihydrolipoyl dehydrogenase: lpdA; glycine cleavage system T protein (aminomethyltransferase): gcvT; glycine cleavage system H protein: gcvH (K0H81_04265).

Further reactions
* Glycine <=> L-Serine. 5,10-Methylenetetrahydrofolate + Glycine + H2O <=> Tetrahydrofolate + L-Serine (R00945, EC 2.1.2.1). Catalysed by glycine hydroxymethyltransferase: K0H81_14130.
* L-Serine => Pyruvate. L-Serine <=> Pyruvate + Ammonia (R00220, EC 4.3.1.17, 4.3.1.19). Catalysed by L-serine dehydratase: K0H81_03835, K0H81_11720; threonine dehydratase: ilvA (K0H81_01520).
* L-Threonine <=> Glycine. L-Threonine <=> Glycine + Acetaldehyde (R00751, EC 4.1.2.48). Catalysed by threonine aldolase: ltaE (K0H81_14300).
* Glycine <=> L-2-Amino-3-oxobutanoic acid. Acetyl-CoA + Glycine <=> CoA + L-2-Amino-3-oxobutanoic acid (R00371, EC 2.3.1.29). Catalysed by glycine C-acetyltransferase: K0H81_19485.
* Glycine <=> Glyoxylate. Glycine + 2-Oxoglutarate <=> Glyoxylate + L-Glutamate (R00372, EC 2.6.1.44). Catalysed by alanine-glyoxylate transaminase / serine-glyoxylate transaminase / serine-pyruvate transaminase: K0H81_01525.
* Glycine <=> L-Allothreonine. L-Allothreonine <=> Glycine + Acetaldehyde (R06171, EC 4.1.2.48). Catalysed by threonine aldolase: ltaE.
* L-Threonine => 2-Oxobutanoate. L-Threonine <=> 2-Oxobutanoate + Ammonia (R00996, EC 4.3.1.19). Catalysed by threonine dehydratase: ilvA.
* L-Threonine => L-2-Amino-3-oxobutanoic acid. L-Threonine + NAD+ <=> L-2-Amino-3-oxobutanoic acid + NADH + H+ (R01465, EC 1.1.1.103). Catalysed by threonine 3-dehydrogenase: tdh (K0H81_19490).
* L-Serine <=> Hydroxypyruvate. L-Serine + Pyruvate <=> Hydroxypyruvate + L-Alanine (R00585, EC 2.6.1.51). Catalysed by alanine-glyoxylate transaminase / serine-glyoxylate transaminase / serine-pyruvate transaminase: K0H81_01525.
* L-Serine <=> Glycine. L-Serine + Glyoxylate <=> Hydroxypyruvate + Glycine (R00588, EC 2.6.1.45). Catalysed by alanine-glyoxylate transaminase / serine-glyoxylate transaminase / serine-pyruvate transaminase: K0H81_01525.
* L-Serine => Phosphatidylserine. CDP-diacylglycerol + L-Serine <=> CMP + Phosphatidylserine (R01800, EC 2.7.8.8). Catalysed by CDP-diacylglycerol---serine O-phosphatidyltransferase: pssA (K0H81_09905); CDP-diacylglycerol---serine O-phosphatidyltransferase: pssA (K0H81_04850).
* L-Serine => L-Tryptophan. L-Serine + Indoleglycerol phosphate <=> L-Tryptophan + D-Glyceraldehyde 3-phosphate + H2O (R02722, EC 4.2.1.20). Catalysed by tryptophan synthase alpha chain: trpA (K0H81_08385); tryptophan synthase beta chain: trpB (K0H81_08390).
* D-Glycerate <=> Hydroxypyruvate. D-Glycerate + NAD+ <=> Hydroxypyruvate + NADH + H+ (R01388, EC 1.1.1.29). Catalysed by glycerate dehydrogenase: K0H81_15635.
* D-Glycerate => 2-Phospho-D-glycerate. D-Glycerate + ATP <=> 2-Phospho-D-glycerate + ADP (R08572, EC 2.7.1.165). Catalysed by glycerate 2-kinase: K0H81_06955.
* 2-Phospho-D-glycerate <=> 3-Phospho-D-glycerate (R01518, EC 5.4.2.12). Catalysed by 2,3-bisphosphoglycerate-independent phosphoglycerate mutase: gpmM (K0H81_19985).

Modules complete in this genome
* Serine biosynthesis, glycerate-3P => serine (M00020)
* Threonine biosynthesis, aspartate => homoserine => threonine (M00018)
* Glycine cleavage system (M00621)
